FMN biosynthesis in Botrimarina mediterranea

Class: Cofactor biosynthesis. Proteins placed by automatic annotation (unreviewed entries).

Sub-pathway: FMN from riboflavin (ATP route)
Step 1 of 1: riboflavin kinase (EC 2.7.1.26); FAD synthase (EC 2.7.7.2). Genes: ribF (Spa11_41080, A0A518KDM4)
  riboflavin + ATP = FMN + ADP + H(+) [RHEA:14357]
  FMN + ATP + H(+) = FAD + diphosphate [RHEA:17237]
